Organism: Tepidimonas taiwanensis LMG 22826, genome GCF_020162115.1 (Betaproteobacteria); 19 of 27 orthologous groups of one pathway present.

- FimT, Type IV pilus assembly protein FimT or FimU (COG4970): LCC91_RS08565 (WP_224440893.1, 190 aa), LCC91_RS08570 (WP_082007434.1, 163 aa)
- GspD, Type II/type III secretion systems/type IV pilus secretin GspD/PulD/PilQ/YscC/InvG/EscC/HrcC,GspD/ SctC family (COG1450): LCC91_RS09410 (WP_185974910.1, 764 aa), LCC91_RS10375 (WP_185974846.1, 785 aa)
- GspE, Type II secretion system/type IV pilus assembly ATPase GspE/PulE/PilB (COG2804): LCC91_RS01355 (WP_224440980.1, 777 aa), LCC91_RS05695 (WP_224441041.1, 806 aa), LCC91_RS09415 (WP_143898202.1, 471 aa), LCC91_RS09520 (WP_043703851.1, 575 aa), LCC91_RS10425 (WP_043698343.1, 571 aa)
- GspF, Type II secretion system/type IV pilus membrane platform protein GspF/PulF/PilC (COG1459): LCC91_RS09420 (WP_143898200.1, 401 aa), LCC91_RS09525 (WP_043703848.1, 405 aa), LCC91_RS10420 (WP_143897321.1, 422 aa)
- GspL, Type II secretion system/type IV pilus alignment protein GspL/PulL/PilM (COG4972): LCC91_RS10230 (WP_052231801.1, 356 aa)
- GspM, Type II secretion system/type IV pilus alignment protein GspM/PulM/PilN (COG3166): LCC91_RS10225 (WP_143897333.1, 212 aa), LCC91_RS10390 (WP_185974845.1, 357 aa)
- GspN, Type II secretion system protein GspN/PulN (COG6001): LCC91_RS09405 (WP_143898204.1, 260 aa)
- GspO, Type II secretion system/type IV prepilin peptidase GspO/PulO/PilD (COG1989): LCC91_RS07990 (WP_043700641.1, 293 aa)
- GspO, Type II secretion system/type IV prepilin peptidase GspO/PulO/PilD (COG2165): LCC91_RS09370 (WP_224440905.1, 152 aa), LCC91_RS09375 (WP_082007759.1, 148 aa), LCC91_RS10405 (WP_197052532.1, 151 aa), LCC91_RS10415 (WP_052231337.1, 149 aa)
- ComE, Type II secretion system/DNA uptake membrane channel ComE/HofQ (COG4796): LCC91_RS10210 (WP_043703662.1, 732 aa)
- PilO, Type II secretion system/type IV pilus alignment protein PilO (COG3167): LCC91_RS10220 (WP_143897334.1, 221 aa)
- FimV, Type IV pilus assembly protein FimV (COG3170): LCC91_RS09710 (WP_143897351.1, 849 aa)
- PilE, Type IV pilus minor pilin/pseudopilin PilE (COG4968): LCC91_RS08605 (WP_318010111.1, 149 aa)
- PilF, Type IV pilus assembly pilotin PilF, contains TPR repeats (COG3063): LCC91_RS04085 (WP_043701640.1, 276 aa), LCC91_RS12050 (WP_043699267.1, 191 aa)
- PilT, Type IV pilus retraction ATPase PilT/PilU (COG2805): LCC91_RS00380 (WP_043700740.1, 347 aa)
- PilV, Type IV pilus minor pilin/pseudopilin PilV (COG4967): LCC91_RS08575 (WP_052231354.1, 173 aa)
- PilW, Type IV pilus minor pilin/pseudopilin PilW (COG4966): LCC91_RS08580 (WP_043698524.1, 296 aa)
- PilX, Type IV pilus assembly protein PilX (COG4726): LCC91_RS08585 (WP_143898302.1, 184 aa)
- PilY1, Type IV pilus tip-associated adhesin PilY1 (COG3419): LCC91_RS08595 (WP_052231353.1, 1166 aa)
Not found in this genome: EpsS (COG6003), GspC (COG3031), GspS (COG6002), PulJ (COG4795), PilA (COG4969), PilJ (COG6004), PilX2 (COG6006), PilY2 (COG6005)

Pathway or system: Type II secretion/Type IV pili.
